A KEGG organism pathway
Organism: Sulfobacillus acidophilus TPY (Prokaryotes > Bacteria > Clostridia > Sulfobacillus)
The steps and any description are KEGG's general ones. This genome's genes are matched to them by orthology.

Genes:
  mnmA (TPY_3357): tRNA-specific 2-thiouridylase MnmA [K00566; EC 2.8.1.13]
  sseA (TPY_1608): thiosulfate sulfurtransferase [K01011; EC 2.8.1.1, 2.8.1.2]
  TPY_3617: sulfur carrier protein [K03154]
  moaE (TPY_1481): Molybdopterin synthase catalytic subunit [K03635; EC 2.8.1.12]
  moaC (TPY_0961): molybdenum cofactor biosynthesis protein C [K03637; EC 4.6.1.17]
  moaA (TPY_0730): molybdenum cofactor biosynthesis protein A [K03639; EC 4.1.99.22]
  TPY_3655: molybdenum cofactor biosynthesis protein A [K03639; EC 4.1.99.22]
  tusA (TPY_3523): SirA family protein [K04085; EC 2.8.1.-]
  TPY_2086: UBA\/THIF-type NAD\/FAD binding protein [K21029; EC 2.7.7.80]
  TPY_3514: UBA\/THIF-type NAD\/FAD binding fold protein [K21029; EC 2.7.7.80]
  moeB (TPY_3615): molybdopterin biosynthesis protein MoeB [K21029; EC 2.7.7.80]

This pathway is Sulfur relay system - Sulfobacillus acidophilus TPY.
KEGG pathway say04122
Class: Genetic Information Processing > Folding, sorting and degradation

Ubiquitin and ubiquitin-like proteins (Ubls) are signalling messengers that control many cellular functions, such as cell proliferation, apoptosis, and DNA repair. It is suggested that Ub-protein modification evolved from prokaryotic sulfurtransfer systems. Molybdenum cofactor (Moco) and thiamin are sulfur-containing cofactors whose biosynthesis includes a key sulfur transfer step that uses unique sulfur carrier proteins, MoaD and ThiS. Ubiquitin, MoaD, and ThiS are all structurally related proteins whose C-termini are activated through adenylation by homologous E1-like enzymes. s2T biosynthesis may share similar chemistry with Moco and thiamin synthesis. In Saccharomyces cerevisiae, Urm1 and Uba4 function as part of a ubl protein conjugation system, though they have sequence homology to bacterial sulfur-transfer enzymes and the ability to function in sulfur transfer.
